Glycerophospholipid metabolism in Marinococcus halotolerans DSM 16375
Subsystem of EMBL GEMs Marinococcus halotolerans DSM 16375, a genome-scale metabolic model of Marinococcus halotolerans DSM 16375. It holds 76 reactions and 10 genes.
The model file names no subsystems; reactions are grouped by the subsystem or pathway that their identifiers have in BiGG, VMH, KEGG or MetaCyc, so a group may be only a fragment of its pathway.

reaction | equation | compartment | EC | gene rule | PMID
ACPPAT120: Acyl-(acyl carrier protein):phosphate acyltransferase (C12:0) | Dodecanoyl-ACP (n-C12:0ACP) + H+ + Phosphate → Acyl carrier protein + Dodecanoly-phosphate (n-C12:0) | cytosol | - | WP_027847177.1 | -
APG3PAT120: Acyl-phosphate:glycerol-3-phosphate acyltransferase (C12:0) | Dodecanoly-phosphate (n-C12:0) + Glycerol 3-phosphate → 1-dodecanoyl-sn-glycerol 3-phosphate + H+ + Phosphate | cytosol | - | WP_022792279.1 | -
AGPAT120: 1-tetradecanoyl-sn-glycerol 3-phosphate O-acyltransferase (n-C12:0) | 1-dodecanoyl-sn-glycerol 3-phosphate + Dodecanoyl-ACP (n-C12:0ACP) → Acyl carrier protein + 1,2-didodecanoyl-sn-glycerol 3-phosphate | cytosol | 2.3.1.51 | - | -
DASYN120: CDP-diacylglycerol synthetase (n-C12:0) | CTP + H+ + 1,2-didodecanoyl-sn-glycerol 3-phosphate → CDP-1,2-didodecanoylglycerol + Diphosphate | cytosol | 2.7.7.41 | WP_040880696.1 | -
PSSA120: Phosphatidylserine syntase (n-C12:0) | CDP-1,2-didodecanoylglycerol + L-Serine → CMP + H+ + Phosphatidylserine (didodecanoyl, n-C12:0) | cytosol | 2.7.8.8 | - | -
PSD120: Phosphatidylserine decarboxylase (n-C12:0) | H+ + Phosphatidylserine (didodecanoyl, n-C12:0) → CO2 + Phosphatidylethanolamine (didodecanoyl, n-C12:0) | cytosol | 4.1.1.65 | - | -
ACPPAT140: Acyl-(acyl carrier protein):phosphate acyltransferase (C14:0) | H+ + Myristoyl-ACP (n-C14:0ACP) + Phosphate → Acyl carrier protein + Tetradecanoyl-phosphate (n-C14:0) | cytosol | - | WP_027847177.1 | -
APG3PAT140: Acyl-phosphate:glycerol-3-phosphate acyltransferase (C14:0) | Glycerol 3-phosphate + Tetradecanoyl-phosphate (n-C14:0) → 1-tetradecanoyl-sn-glycerol 3-phosphate + H+ + Phosphate | cytosol | - | WP_022792279.1 | -
AGPAT140: 1-tetradecanoyl-sn-glycerol 3-phosphate O-acyltransferase (n-C14:0) | 1-tetradecanoyl-sn-glycerol 3-phosphate + Myristoyl-ACP (n-C14:0ACP) → Acyl carrier protein + 1,2-ditetradecanoyl-sn-glycerol 3-phosphate | cytosol | 2.3.1.51 | - | -
DASYN140: CDP-diacylglycerol synthetase (n-C14:0) | CTP + H+ + 1,2-ditetradecanoyl-sn-glycerol 3-phosphate → CDP-1,2-ditetradecanoylglycerol + Diphosphate | cytosol | 2.7.7.41 | WP_040880696.1 | -
PGSA140: Phosphatidylglycerol synthase (n-C14:0) | CDP-1,2-ditetradecanoylglycerol + Glycerol 3-phosphate → CMP + H+ + Phosphatidylglycerophosphate (ditetradecanoyl, n-C14:0) | cytosol | - | - | -
ACPPAT160: Acyl-(acyl carrier protein):phosphate acyltransferase (C16:0) | H+ + Palmitoyl-ACP (n-C16:0ACP) + Phosphate → Acyl carrier protein + Hexadecanoyl-phosphate (n-C16:0) | cytosol | - | WP_027847177.1 | -
APG3PAT160: Acyl-phosphate:glycerol-3-phosphate acyltransferase (C16:0) | Glycerol 3-phosphate + Hexadecanoyl-phosphate (n-C16:0) → 1-hexadecanoyl-sn-glycerol 3-phosphate + H+ + Phosphate | cytosol | - | WP_022792279.1 | -
AGPAT160: 1-hexadecanoyl-sn-glycerol 3-phosphate O-acyltransferase (n-C16:0) | 1-hexadecanoyl-sn-glycerol 3-phosphate + Palmitoyl-ACP (n-C16:0ACP) → Acyl carrier protein + 1,2-dihexadecanoyl-sn-glycerol 3-phosphate | cytosol | 2.3.1.51 | WP_022792283.1 | -
DASYN160: CDP-diacylglycerol synthetase (n-C16:0) | CTP + H+ + 1,2-dihexadecanoyl-sn-glycerol 3-phosphate → CDP-1,2-dihexadecanoylglycerol + Diphosphate | cytosol | 2.7.7.41 | WP_040880696.1 | -
CDAPPA160: CDP-Diacylglycerol pyrophostatase (n-C16:0) | CDP-1,2-dihexadecanoylglycerol + H2O → CMP + 2 H+ + 1,2-dihexadecanoyl-sn-glycerol 3-phosphate | cytosol | 3.6.1.26 | - | -
PSSA160: Phosphatidylserine syntase (n-C16:0) | CDP-1,2-dihexadecanoylglycerol + L-Serine → CMP + H+ + Phosphatidylserine (dihexadecanoyl, n-C16:0) | cytosol | 2.7.8.8 | - | -
PSD160: Phosphatidylserine decarboxylase (n-C16:0) | H+ + Phosphatidylserine (dihexadecanoyl, n-C16:0) → CO2 + Phosphatidylethanolamine (dihexadecanoyl, n-C16:0) | cytosol | 4.1.1.65 | - | -
ACPPAT161: Acyl-(acyl carrier protein):phosphate acyltransferase (C16:1) | H+ + Cis-hexadec-9-enoyl-[acyl-carrier protein] (n-C16:1) + Phosphate → Acyl carrier protein + Hexadecanoyl-phosphate (n-C16:1) | cytosol | - | WP_027847177.1 | -
APG3PAT161: Acyl-phosphate:glycerol-3-phosphate acyltransferase (C16:1) | Glycerol 3-phosphate + Hexadecanoyl-phosphate (n-C16:1) → 1-hexadec-9-enoyl-sn-glycerol 3-phosphate + H+ + Phosphate | cytosol | - | WP_022792279.1 | -
AGPAT161: 1-hexadec-7-enoyl-sn-glycerol 3-phosphate O-acyltransferase (n-C16:1) | 1-hexadec-9-enoyl-sn-glycerol 3-phosphate + Cis-hexadec-9-enoyl-[acyl-carrier protein] (n-C16:1) → Acyl carrier protein + 1,2-dihexadec-9-enoyl-sn-glycerol 3-phosphate | cytosol | 2.3.1.51 | WP_022792283.1 | -
DASYN161: CDP-diacylglycerol synthetase (n-C16:1) | CTP + H+ + 1,2-dihexadec-9-enoyl-sn-glycerol 3-phosphate → CDP-1,2-dihexadec-9-enoylglycerol + Diphosphate | cytosol | 2.7.7.41 | WP_040880696.1 | -
PGSA161: Phosphatidylglycerol synthase (n-C16:1) | CDP-1,2-dihexadec-9-enoylglycerol + Glycerol 3-phosphate → CMP + H+ + Phosphatidylglycerophosphate (dihexadec-9-enoyl, n-C16:1) | cytosol | 2.7.8.5 | - | -
PSSA161: Phosphatidylserine syntase (n-C16:1) | CDP-1,2-dihexadec-9-enoylglycerol + L-Serine → CMP + H+ + Phosphatidylserine (dihexadec-9-enoyl, n-C16:1) | cytosol | 2.7.8.8 | - | -
PSD161: Phosphatidylserine decarboxylase (n-C16:1) | H+ + Phosphatidylserine (dihexadec-9-enoyl, n-C16:1) → CO2 + Phosphatidylethanolamine (dihexadec-9enoyl, n-C16:1) | cytosol | 4.1.1.65 | - | -
ACPPAT180: Acyl-(acyl carrier protein):phosphate acyltransferase (C18:0) | H+ + Octadecanoyl-ACP (n-C18:0ACP) + Phosphate → Acyl carrier protein + Octadecanoyl-phosphate (n-C18:0) | cytosol | - | WP_027847177.1 | -
APG3PAT180: Acyl-phosphate:glycerol-3-phosphate acyltransferase (C18:0) | Glycerol 3-phosphate + Octadecanoyl-phosphate (n-C18:0) → 1-octadecanoyl-sn-glycerol 3-phosphate + H+ + Phosphate | cytosol | - | WP_022792279.1 | -
AGPAT180: 1-octadecanoyl-sn-glycerol 3-phosphate O-acyltransferase (n-C18:0) | 1-octadecanoyl-sn-glycerol 3-phosphate + Octadecanoyl-ACP (n-C18:0ACP) → Acyl carrier protein + 1,2-dioctadecanoyl-sn-glycerol 3-phosphate | cytosol | 2.3.1.51 | WP_022792283.1 | -
DASYN180: CDP-diacylglycerol synthetase (n-C18:0) | CTP + H+ + 1,2-dioctadecanoyl-sn-glycerol 3-phosphate → CDP-1,2-dioctadecanoylglycerol + Diphosphate | cytosol | 2.7.7.41 | WP_040880696.1 | -
PSSA180: Phosphatidylserine syntase (n-C18:0) | CDP-1,2-dioctadecanoylglycerol + L-Serine → CMP + H+ + Phosphatidylserine (dioctadecanoyl, n-C18:0) | cytosol | 2.7.8.8 | - | -
PSD180: Phosphatidylserine decarboxylase (n-C18:0) | H+ + Phosphatidylserine (dioctadecanoyl, n-C18:0) → CO2 + Phosphatidylethanolamine (dioctadecanoyl, n-C18:0) | cytosol | 4.1.1.65 | - | -
ACPPAT181: Acyl-(acyl carrier protein):phosphate acyltransferase (C18:1) | H+ + Cis-octadec-11-enoyl-[acyl-carrier protein] (n-C18:1) + Phosphate → Acyl carrier protein + Octadecanoyl-phosphate (n-C18:1) | cytosol | - | WP_027847177.1 | -
APG3PAT181: Acyl-phosphate:glycerol-3-phosphate acyltransferase (C18:1) | Glycerol 3-phosphate + Octadecanoyl-phosphate (n-C18:1) → 1-octadec-11-enoyl-sn-glycerol 3-phosphate + H+ + Phosphate | cytosol | - | WP_022792279.1 | -
AGPAT181: 1-octadec-7-enoyl-sn-glycerol 3-phosphate O-acyltransferase (n-C18:1) | 1-octadec-11-enoyl-sn-glycerol 3-phosphate + Cis-octadec-11-enoyl-[acyl-carrier protein] (n-C18:1) → Acyl carrier protein + 1,2-dioctadec-11-enoyl-sn-glycerol 3-phosphate | cytosol | 2.3.1.51 | WP_022792283.1 | -
DASYN181: CDP-diacylglycerol synthetase (n-C18:1) | CTP + H+ + 1,2-dioctadec-11-enoyl-sn-glycerol 3-phosphate → CDP-1,2-dioctadec-11-enoylglycerol + Diphosphate | cytosol | 2.7.7.41 | WP_040880696.1 | -
PSSA181: Phosphatidylserine syntase (n-C18:1) | CDP-1,2-dioctadec-11-enoylglycerol + L-Serine → CMP + H+ + Phosphatidylserine (dioctadec-11-enoyl, n-C18:1) | cytosol | 2.7.8.8 | - | -
PSD181: Phosphatidylserine decarboxylase (n-C18:1) | H+ + Phosphatidylserine (dioctadec-11-enoyl, n-C18:1) → CO2 + Phosphatidylethanolamine (dioctadec-11-enoyl, n-C18:1) | cytosol | 4.1.1.65 | - | -
ALR4x: Aldose reductase (acetol) | Acetol + H+ + NADH → (R)-Propane-1,2-diol + NAD+ | cytosol | - | WP_022793339.1 | -
LPLIPAL2A120: Lysophospholipase L2 (2-acylglycerophosphotidate, n-C12:0) | 2-dodecanoyl-sn-glycerol 3-phosphate + H2O → Dodecanoate (n-C12:0) + Glycerol 3-phosphate + 2 H+ | cytosol | 3.1.1.5 | - | -
G3PAT120: Glycerol-3-phosphate acyltransferase (C12:0) | Dodecanoyl-ACP (n-C12:0ACP) + Glycerol 3-phosphate → 1-dodecanoyl-sn-glycerol 3-phosphate + Acyl carrier protein | cytosol | 2.3.1.15 | WP_027847177.1 | -
G3PAT140: Glycerol-3-phosphate acyltransferase (C14:0) | Glycerol 3-phosphate + Myristoyl-ACP (n-C14:0ACP) → 1-tetradecanoyl-sn-glycerol 3-phosphate + Acyl carrier protein | cytosol | 2.3.1.15 | WP_027847177.1 | -
G3PAT160: Glycerol-3-phosphate acyltransferase (C16:0) | Glycerol 3-phosphate + Palmitoyl-ACP (n-C16:0ACP) → 1-hexadecanoyl-sn-glycerol 3-phosphate + Acyl carrier protein | cytosol | 2.3.1.15 | WP_027847177.1 | -
G3PAT161: Glycerol-3-phosphate acyltransferase (C16:1) | Glycerol 3-phosphate + Cis-hexadec-9-enoyl-[acyl-carrier protein] (n-C16:1) → 1-hexadec-9-enoyl-sn-glycerol 3-phosphate + Acyl carrier protein | cytosol | 2.3.1.15 | WP_027847177.1 | -
G3PAT180: Glycerol-3-phosphate acyltransferase (C18:0) | Glycerol 3-phosphate + Octadecanoyl-ACP (n-C18:0ACP) → 1-octadecanoyl-sn-glycerol 3-phosphate + Acyl carrier protein | cytosol | 2.3.1.15 | WP_027847177.1 | -
G3PAT181: Glycerol-3-phosphate acyltransferase (C18:1) | Glycerol 3-phosphate + Cis-octadec-11-enoyl-[acyl-carrier protein] (n-C18:1) → 1-octadec-11-enoyl-sn-glycerol 3-phosphate + Acyl carrier protein | cytosol | 2.3.1.15 | WP_027847177.1 | -
G3PD1: Glycerol-3-phosphate dehydrogenase (NAD) | Glycerol 3-phosphate + NAD+ ⇌ Dihydroxyacetone phosphate + H+ + NADH | cytosol | 1.1.1.94 | WP_022792278.1 or WP_022793348.1 | -
G3PD4: Glycerol 3 phosphate dehydrogenase  menaquinone 7 | Glycerol 3-phosphate + Menaquinone 7 → Dihydroxyacetone phosphate + Menaquinol 7 | cytosol | - | WP_022793752.1 | -
LPLIPAL2A140: Lysophospholipase L2 (2-acylglycerophosphotidate, n-C14:0) | 2-tetradecanoyl-sn-glycerol 3-phosphate + H2O → Glycerol 3-phosphate + 2 H+ + Tetradecanoate (n-C14:0) | cytosol | 3.1.1.5 | - | -
2AGPEAT140: 2-acyl-glycerophospho-ethanolamine acyltransferase (n-C14:0) | 2-Acyl-sn-glycero-3-phosphoethanolamine (n-C14:0) + ATP + Tetradecanoate (n-C14:0) → AMP + Phosphatidylethanolamine (ditetradecanoyl, n-C14:0) + Diphosphate | cytosol | - | - | -
LPLIPAL2A160: Lysophospholipase L2 (2-acylglycerophosphotidate, n-C16:0) | 2-hexadecanoyl-sn-glycerol 3-phosphate + H2O → Glycerol 3-phosphate + 2 H+ + Hexadecanoate (n-C16:0) | cytosol | 3.1.1.5 | - | -
LPLIPAL2A180: Lysophospholipase L2 (2-acylglycerophosphotidate, n-C18:0) | 2-octadecanoyl-sn-glycerol 3-phosphate + H2O → Glycerol 3-phosphate + 2 H+ + Octadecanoate (n-C18:0) | cytosol | 3.1.1.5 | - | -
LPLIPAL2A181: Lysophospholipase L2 (2-acylglycerophosphotidate, n-C18:1) | 2-octadec-11-enoyl-sn-glycerol 3-phosphate + H2O → Glycerol 3-phosphate + 2 H+ + Octadecenoate (n-C18:1) | cytosol | - | - | -
LPLIPAL2E120: Lysophospholipase L2 (2-acylglycerophosphoethanolamine, n-C12:0) | 2-Acyl-sn-glycero-3-phosphoethanolamine (n-C12:0) + H2O → Dodecanoate (n-C12:0) + Sn-Glycero-3-phosphoethanolamine + H+ | cytosol | - | - | -
GPDDA2: Glycerophosphodiester phosphodiesterase (Glycerophosphoethanolamine) | Sn-Glycero-3-phosphoethanolamine + H2O → Ethanolamine + Glycerol 3-phosphate + H+ | cytosol | 3.1.4.46 | WP_022794215.1 | -
LPLIPAL2E160: Lysophospholipase L2 (2-acylglycerophosphoethanolamine, n-C16:0) | 2-Acyl-sn-glycero-3-phosphoethanolamine (n-C16:0) + H2O → Sn-Glycero-3-phosphoethanolamine + H+ + Hexadecanoate (n-C16:0) | cytosol | 3.1.1.5 | WP_022795025.1 | -
LPLIPAL2E161: Lysophospholipase L2 (2-acylglycerophosphoethanolamine, n-C16:1) | 2-Acyl-sn-glycero-3-phosphoethanolamine (n-C16:1) + H2O → Sn-Glycero-3-phosphoethanolamine + H+ + Hexadecenoate (n-C16:1) | cytosol | - | - | -
LPLIPAL2E180: Lysophospholipase L2 (2-acylglycerophosphoethanolamine, n-C18:0) | 2-Acyl-sn-glycero-3-phosphoethanolamine (n-C18:0) + H2O → Sn-Glycero-3-phosphoethanolamine + H+ + Octadecanoate (n-C18:0) | cytosol | 3.1.1.5 | WP_022795025.1 | -
LPLIPAL2E181: Lysophospholipase L2 (2-acylglycerophosphoethanolamine, n-C18:1) | 2-Acyl-sn-glycero-3-phosphoethanolamine (n-C18:1) + H2O → Sn-Glycero-3-phosphoethanolamine + H+ + Octadecenoate (n-C18:1) | cytosol | - | - | -
LPLIPAL2G140: Lysophospholipase L2 (2-acylglycerophosphoglycerol, n-C14:0) | 2-Acyl-sn-glycero-3-phosphoglycerol (n-C14:0) + H2O → Glycerophosphoglycerol + H+ + Tetradecanoate (n-C14:0) | cytosol | - | - | -
GPDDA4: Glycerophosphodiester phosphodiesterase (Glycerophosphoglycerol) | Glycerophosphoglycerol + H2O → Glycerol + Glycerol 3-phosphate + H+ | cytosol | 3.1.4.46 | WP_022794215.1 | -
LPLIPAL2G161: Lysophospholipase L2 (2-acylglycerophosphoglycerol, n-C16:1) | 2-Acyl-sn-glycero-3-phosphoglycerol (n-C16:1) + H2O → Glycerophosphoglycerol + H+ + Hexadecenoate (n-C16:1) | cytosol | - | - | -
PGPP140pp: Phosphatidylglycerol phosphate phosphatase (periplasm, n-C14:0) | H2O + Phosphatidylglycerophosphate (ditetradecanoyl, n-C14:0) → Phosphatidylglycerol (ditetradecanoyl, n-C14:0) + Phosphate | periplasm | - | - | -
PLIPA1G140pp: Phospholipase A1 (phosphatidylglycerol, n-C14:0) (periplasm) | H2O + Phosphatidylglycerol (ditetradecanoyl, n-C14:0) → 2-Acyl-sn-glycero-3-phosphoglycerol (n-C14:0) + H+ + Tetradecanoate (n-C14:0) | periplasm | - | - | -
PGPP161pp: Phosphatidylglycerol phosphate phosphatase (periplasm, n-C16:1) | H2O + Phosphatidylglycerophosphate (dihexadec-9-enoyl, n-C16:1) → Phosphatidylglycerol (dihexadec-9-enoyl, n-C16:1) + Phosphate | periplasm | 3.1.3.27 | - | -
PLIPA1G161pp: Phospholipase A1 (phosphatidylglycerol, n-C16:1) (periplasm) | H2O + Phosphatidylglycerol (dihexadec-9-enoyl, n-C16:1) → 2-Acyl-sn-glycero-3-phosphoglycerol (n-C16:1) + H+ + Hexadecenoate (n-C16:1) | periplasm | - | - | -
PLIPA1A120pp: Phospholipase A1 (phosphatidate, n-C12:0) (periplasm) | H2O + 1,2-didodecanoyl-sn-glycerol 3-phosphate → 2-dodecanoyl-sn-glycerol 3-phosphate + Dodecanoate (n-C12:0) | periplasm | 3.1.1.32 | - | -
PLIPA1A140pp: Phospholipase A1 (phosphatidate, n-C14:0) (periplasm) | H2O + 1,2-ditetradecanoyl-sn-glycerol 3-phosphate → 2-tetradecanoyl-sn-glycerol 3-phosphate + Tetradecanoate (n-C14:0) | periplasm | 3.1.1.32 | - | -
PLIPA1A160pp: Phospholipase A1 (phosphatidate, n-C16:0) (periplasm) | H2O + 1,2-dihexadecanoyl-sn-glycerol 3-phosphate → 2-hexadecanoyl-sn-glycerol 3-phosphate + Hexadecanoate (n-C16:0) | periplasm | 3.1.1.32 | - | -
PLIPA1A180pp: Phospholipase A1 (phosphatidate, n-C18:0) (periplasm) | H2O + 1,2-dioctadecanoyl-sn-glycerol 3-phosphate → 2-octadecanoyl-sn-glycerol 3-phosphate + Octadecanoate (n-C18:0) | periplasm | 3.1.1.32 | - | -
PLIPA1A181pp: Phospholipase A1 (phosphatidate, n-C18:1) (periplasm) | H2O + 1,2-dioctadec-11-enoyl-sn-glycerol 3-phosphate → 2-octadec-11-enoyl-sn-glycerol 3-phosphate + Octadecenoate (n-C18:1) | periplasm | - | - | -
PLIPA1E120pp: Phospholipase A1 (phosphatidylethanolamine, n-C12:0) (periplasm) | H2O + Phosphatidylethanolamine (didodecanoyl, n-C12:0) → 2-Acyl-sn-glycero-3-phosphoethanolamine (n-C12:0) + Dodecanoate (n-C12:0) + H+ | periplasm | - | - | -
PLIPA1E140pp: Phospholipase A1 (phosphatidylethanolamine, n-C14:0) (periplasm) | H2O + Phosphatidylethanolamine (ditetradecanoyl, n-C14:0) → 2-Acyl-sn-glycero-3-phosphoethanolamine (n-C14:0) + H+ + Tetradecanoate (n-C14:0) | periplasm | - | - | -
PLIPA1E160pp: Phospholipase A1 (phosphatidylethanolamine, n-C16:0) (periplasm) | H2O + Phosphatidylethanolamine (dihexadecanoyl, n-C16:0) → 2-Acyl-sn-glycero-3-phosphoethanolamine (n-C16:0) + H+ + Hexadecanoate (n-C16:0) | periplasm | 3.1.1.32 | - | -
PLIPA1E161pp: Phospholipase A1 (phosphatidylethanolamine, n-C16:1) (periplasm) | H2O + Phosphatidylethanolamine (dihexadec-9enoyl, n-C16:1) → 2-Acyl-sn-glycero-3-phosphoethanolamine (n-C16:1) + H+ + Hexadecenoate (n-C16:1) | periplasm | - | - | -
PLIPA1E180pp: Phospholipase A1 (phosphatidylethanolamine, n-C18:0) (periplasm) | H2O + Phosphatidylethanolamine (dioctadecanoyl, n-C18:0) → 2-Acyl-sn-glycero-3-phosphoethanolamine (n-C18:0) + H+ + Octadecanoate (n-C18:0) | periplasm | 3.1.1.32 | - | -
PLIPA1E181pp: Phospholipase A1 (phosphatidylethanolamine, n-C18:1) (periplasm) | H2O + Phosphatidylethanolamine (dioctadec-11-enoyl, n-C18:1) → 2-Acyl-sn-glycero-3-phosphoethanolamine (n-C18:1) + H+ + Octadecenoate (n-C18:1) | periplasm | - | - | -

Genes: WP_027847177.1, WP_022792283.1, WP_022793339.1, WP_022792279.1, WP_040880696.1, WP_022792278.1, WP_022793348.1, WP_022793752.1, WP_022794215.1, WP_022795025.1